Protoheme biosynthesis in Letharia lupina

Class: Porphyrin-containing compound metabolism. Proteins placed by automatic annotation (unreviewed entries).

Sub-pathway: protoheme from protoporphyrin-IX
Step 1 of 1: protoporphyrin ferrochelatase (EC 4.98.1.1). Genes: HO133_009595 (A0A8H6CLJ2)
  heme b + 2 H(+) = protoporphyrin IX + Fe(2+) [RHEA:22584]
